# RNA degradation - Haloimpatiens sporogenes
KEGG pathway hspg03018
Organism: Haloimpatiens sporogenes (Prokaryotes > Bacteria > Clostridia > Haloimpatiens)
Genes are placed on KEGG's reference pathway by orthology. The organism may not use every step.
Only part of this genome's gene assignments is listed here.
Class: Genetic Information Processing > Folding, sorting and degradation

## Genes
  dnaK (ACER0A_004345): molecular chaperone DnaK [K04043]
  groL (ACER0A_009540): chaperonin GroEL [K04077; EC 5.6.1.7]
